Organism: Brassica napus
Source: MapMan bin assignment (PLAZA 5.0)

Genes assigned to this bin (2):
- C04p21030
- A05p15570

MapMan bin: RNA processing > organelle machinery > RNA modification > C-to-U RNA editing > PPR-type RNA editing factor activities > RNA editing factor (OTP81)
Identifier: 16.11.3.3.4.48
Parent bin: RNA processing > organelle machinery > RNA modification > C-to-U RNA editing > PPR-type RNA editing factor activities
